2-deoxy-D-ribose 1-phosphate degradation in Herpetotheres cachinnans

Class: Carbohydrate degradation. Proteins placed by automatic annotation (unreviewed entries).

Sub-pathway: D-glyceraldehyde 3-phosphate and acetaldehyde from 2-deoxy-alpha-D-ribose 1-phosphate
Step 2 of 2: deoxyribose-phosphate aldolase (EC 4.1.2.4). Genes: Dera (HERCAC_R04892, A0A7L0GMM8)
  2-deoxy-D-ribose 5-phosphate = D-glyceraldehyde 3-phosphate + acetaldehyde [RHEA:12821]
